RNA processing > messenger ribonucleoparticle (mRNP) export > TREX/THO mRNP trafficking complex > THO subcomplex > component THOC2/Tho2
Musa acuminata, MapMan bin assignment (PLAZA 5.0)

Identifier: 16.10.1.1.2
Parent bin: RNA processing > messenger ribonucleoparticle (mRNP) export > TREX/THO mRNP trafficking complex > THO subcomplex

Genes assigned to this bin (1):
- Ma11_g09060
